L-valine biosynthesis in Fructobacillus durionis

Class: Amino-acid biosynthesis. Proteins placed by automatic annotation (unreviewed entries).

Sub-pathway: L-valine from pyruvate
Step 4 of 4: branched-chain-amino-acid transaminase (EC 2.6.1.42). Genes: SAMN05660453_0332 (A0A1I1EBP9)
  L-isoleucine + 2-oxoglutarate = (S)-3-methyl-2-oxopentanoate + L-glutamate [RHEA:24801]
  L-valine + 2-oxoglutarate = 3-methyl-2-oxobutanoate + L-glutamate [RHEA:24813]
  L-leucine + 2-oxoglutarate = 4-methyl-2-oxopentanoate + L-glutamate [RHEA:18321]
